Organism: Capra hircus. Proteins placed by automatic annotation (unreviewed entries).

Other members. Genes: LOC108635083 (A0A452E528), PHKA2 (A0A452E5C2), PHKB (A0A452EPM8), PHKA1 (A0A452FKY1)

Pathway: glycogen metabolism (glycan biosynthesis) in Capra hircus.
